Organism: Corchorus capsularis
Source: CcapsularisCyc enzyme list, placed on PMN pathways by enzyme name (computationally predicted pathway/genome database)

Reactions in order:
1. L-glutamine + H2O => L-glutamate + ammonia + H+ (EC 3.5.1.38, 3.5.1.2)
   enzyme: glutaminase, encoded by CCACVL1_16039, CCACVL1_01964, CCACVL1_20947, CCACVL1_10620, CCACVL1_22160, CCACVL1_04477, CCACVL1_10445, CCACVL1_19758, CCACVL1_05832, CCACVL1_17234, CCACVL1_14621, CCACVL1_24400, CCACVL1_10846, CCACVL1_08410, CCACVL1_26775, CCACVL1_28056, CCACVL1_26962, CCACVL1_13601, CCACVL1_02520, CCACVL1_10621, CCACVL1_02541, CCACVL1_16695, CCACVL1_16696, CCACVL1_16697, CCACVL1_16698, CCACVL1_23593, CCACVL1_16404

Genes (27): GATA, CCACVL1_01964, GATC, CCACVL1_10620, CCACVL1_22160, CCACVL1_04477, CCACVL1_10445, CCACVL1_19758, CCACVL1_05832, CCACVL1_17234, CCACVL1_14621, CCACVL1_24400, CCACVL1_10846, CCACVL1_08410, CCACVL1_26775, CCACVL1_28056, CCACVL1_26962, CCACVL1_13601, CCACVL1_02520, CCACVL1_10621, GATB, CCACVL1_16695, CCACVL1_16696, CCACVL1_16697, CCACVL1_16698, CCACVL1_23593, CCACVL1_16404

The pathway described above is: L-glutamine degradation I

Identifier: GLUTAMINDEG-PWY
Pathway class: L-glutamine Degradation
Linked pathways: L-glutamate -> L-glutamate degradation II
Evidence in the reference record: experimental

Summary (from the reference record of this pathway):
General Background

L-glutamine is the amino group donor for many cellular biosynthetic reactions and serves as a storage reservoir of ammonia, playing an important role in nitrogen metabolism. In eukaryotes, L-glutamine is converted to L-glutamate by glutaminase, the enzyme responsible for L-glutamine catabolism. In plants, bacteria, and archaea, L-glutamine can also be converted to L-glutamate by the reversible glutamate synthase reaction, also known as GOGAT for glutamine: α-oxoglutarate aminotransferase (see pathway glutamine degradation II). [Voet04, Gottschalk86]

About This Pathway

Wild-type Escherichia coli K-12 grows only poorly on L-glutamine as the sole source of carbon, although mutants that gain the ability to utilize L-glutamine can be isolated easily [PMID 6115851]. In contrast, L-glutamine supports rapid growth as the sole source of nitrogen, although growth is biphasic with a transition in mid-log phase [PMID 12218022]. No mutants unable to utilize L-glutamine as the sole source of nitrogen have been identified.

Two enzymes able to degrade L-glutamine, glutaminase and glutaminase B, were purified from Escherichia coli B; no mutants were identified at the time, and thus the identity of the genes encoding them has not been established. Recently, two genes encoding glutaminases with properties resembling those of glutaminase A and B have been identified in Escherichia coli K-12 [PMID 18459799]. Reviewed in Reitzer, L., Catabolism of Amino Acids and Related Compounds, Module 3.4.7 [ECOSAL].
